# Klebsiella pneumoniae IR5065

Carbohydrate-active enzymes of this genome, by CAZy family (locus or protein name [GenBank protein]).
Taxonomy ID: 573
Lineage: cellular organisms; Bacteria; Pseudomonadati; Pseudomonadota; Gammaproteobacteria; Enterobacterales; Enterobacteriaceae; Klebsiella; complex; Klebsiella pneumoniae
Glycoside Hydrolases (GH) in 73 proteins; GlycosylTransferases (GT) in 48 proteins; Polysaccharide Lyases (PL) in 1 proteins; Carbohydrate Esterases (CE) in 5 proteins; Carbohydrate-Binding Modules (CBM) in 13 proteins

GH1 (8): H4I82_07050 [QSS25963.1]; H4I82_04055 (BglA) [QSS25423.1]; H4I82_17645 [QSS23085.1]; H4I82_05555 [QSS25698.1]; H4I82_11550 [QSS26774.1]; H4I82_04470 [QSS25498.1]; H4I82_05640 [QSS25715.1]; H4I82_08315 (AscB) [QSS26197.1]
GH2 (2): H4I82_14660 [QSS22544.1]; H4I82_13455 [QSS22321.1]
GH3 (2): H4I82_16140 (NagZ) [QSS22817.1]; H4I82_08350 (BglX) [QSS26204.1]
GH4 (7): H4I82_14730 [QSS22558.1]; H4I82_24605 [QSS24331.1]; H4I82_23830 [QSS24187.1]; H4I82_15445 [QSS22688.1]; H4I82_00505 [QSS24765.1]; H4I82_13025 [QSS27040.1]; H4I82_00105 [QSS24692.1]
GH5 (1): H4I82_27090 (fragment) [QSS27583.1]
GH5+CBM35 (1): H4I82_05550 [QSS25697.1]
GH8 (2): H4I82_01210 (BcsZ) [QSS24894.1]; H4I82_01170 [QSS24887.1]
GH13 (4): H4I82_12220 [QSS26899.1]; H4I82_23820 (TreC) [QSS24185.1]; H4I82_09115 (AmyA) [QSS26343.1]; H4I82_00925 [QSS24841.1]
GH18 (1): H4I82_15615 [QSS22722.1]
GH19 (1): H4I82_06985 [QSS25950.1]
GH23 (6): H4I82_06440 (MltF) [QSS25854.1]; H4I82_19635 [QSS23443.1]; H4I82_03795 (MltC) [QSS27142.1]; H4I82_22715 (SltY) [QSS23993.1]; H4I82_24890 [QSS24385.1]; H4I82_09725 (EmtA) [QSS26455.1]
GH23+CBM50+CBM50 (1): H4I82_21415 (MltD) [QSS23766.1]
GH24 (2): H4I82_17360 [QSS23033.1]; H4I82_19730 [QSS23458.1]
GH31 (2): H4I82_00495 (YicI) [QSS24763.1]; H4I82_17620 [QSS23080.1]
GH32 (2): H4I82_19380 [QSS23396.1]; H4I82_04410 [QSS27149.1]
GH33 (1): H4I82_13335 [QSS27097.1]
GH36 (1): H4I82_26080 [QSS24594.1]
GH37 (2): H4I82_01270 [QSS24905.1]; H4I82_09735 [QSS26457.1]
GH42 (2): H4I82_20205 [QSS23546.1]; H4I82_24065 [QSS24234.1]
GH43 (1): H4I82_22000 [QSS23866.1]
GH43+CBM91 (2): H4I82_03700 [QSS25357.1]; H4I82_23415 [QSS24114.1]
GH53 (1): H4I82_20210 [QSS23547.1]
GH77 (1): H4I82_01690 (MalQ) [QSS24985.1]
GH78 (1): H4I82_11955 [QSS26852.1]
GH102 (1): H4I82_04835 (MltA) [QSS25566.1]
GH103 (1): H4I82_05720 (MltB) [QSS25731.1]
GH104 (1): H4I82_03295 [QSS25284.1]
GH105 (1): H4I82_09280 [QSS26370.1]
GH108 (1): H4I82_14995 [QSS22607.1]
GH186 (2): H4I82_16350 (MdoG) [QSS22851.1]; H4I82_11640 [QSS26792.1]
GHnc (7): H4I82_28530 [QSS27677.1]; H4I82_26900 [QSS27548.1]; H4I82_00930 [QSS24842.1]; H4I82_12715 [QSS26985.1]; H4I82_14785 [QSS22569.1]; H4I82_14510 [QSS22520.1]; H4I82_16185 (YceG) [QSS22824.1]
GT2 (12): H4I82_01390 (ArnC) [QSS24929.1]; H4I82_08735 [QSS26278.1]; H4I82_08755 [QSS26282.1]; H4I82_01150 (BcsA) [QSS24883.1]; H4I82_14625 [QSS22538.1]; H4I82_00800 [QSS24820.1]; H4I82_16345 (MdoH) [QSS22850.1]; H4I82_24550 (PgaC) [QSS24320.1]; H4I82_01200 (BcsA) [QSS27118.1]; H4I82_00735 [QSS24807.1]; H4I82_00725 [QSS24805.1]; H4I82_08745 [QSS26280.1]
GT4 (4): H4I82_00740 [QSS24808.1]; H4I82_08740 [QSS26279.1]; H4I82_00745 [QSS24809.1]; H4I82_08640 [QSS26259.1]
GT4+GT2 (1): H4I82_23435 [QSS24117.1]
GT5 (1): H4I82_01650 (GlgA) [QSS24977.1]
GT9 (5): H4I82_00775 (RfaC) [QSS24815.1]; H4I82_00780 (RfaF) [QSS24816.1]; H4I82_15725 [QSS27266.1]; H4I82_00760 [QSS24812.1]; H4I82_00750 (RfaQ) [QSS24810.1]
GT19 (1): H4I82_21570 (LpxB) [QSS23789.1]
GT20 (1): H4I82_09265 (OtsA) [QSS26367.1]
GT26 (2): H4I82_25615 (RffM) [QSS24509.1]; H4I82_08660 [QSS26263.1]
GT28 (1): H4I82_22100 (MurG) [QSS23885.1]
GT30 (1): H4I82_00730 (WaaA) [QSS24806.1]
GT35 (3): H4I82_01655 (GlgP) [QSS24978.1]; H4I82_16645 [QSS22900.1]; H4I82_01685 (MalP) [QSS24984.1]
GT51 (4): H4I82_21725 (MrcB) [QSS23820.1]; H4I82_06605 (PbpC) [QSS25885.1]; H4I82_02510 (MtgA) [QSS25142.1]; H4I82_01785 (MrcA) [QSS25004.1]
GT56 (1): H4I82_25625 [QSS24511.1]
GT73 (1): H4I82_00770 [QSS24814.1]
GT83 (1): H4I82_01405 (ArnT) [QSS24932.1]
GT111+GT8 (1): H4I82_08725 [QSS26276.1]
GT119 (2): H4I82_22105 (FtsW) [QSS23886.1]; H4I82_18565 (MrdB) [QSS23243.1]
GT120 (1): H4I82_25620 (WzyE) [QSS24510.1]
GT121 (1): H4I82_00765 [QSS24813.1]
GTnc (2): H4I82_08650 [QSS26261.1]; H4I82_08655 [QSS26262.1]
PL22 (1): H4I82_04380 [QSS25482.1]
CE4 (1): H4I82_12525 (PuuE) [QSS26951.1]
CE4+GH153 (1): H4I82_24545 (PgaB) [QSS24319.1]
CE8 (1): H4I82_17950 [QSS23143.1]
CE9 (1): H4I82_18405 (NagA) [QSS23221.1]
CE11 (1): H4I82_22070 (LpxC) [QSS23879.1]
CBM34+GH13 (1): H4I82_20660 (MalZ) [QSS23632.1]
CBM41+CBM48+GH13 (1): H4I82_21745 (PulA) [QSS23822.1]
CBM48+GH13 (2): H4I82_01640 (GlgX) [QSS24975.1]; H4I82_01635 (GlgB) [QSS24974.1]
CBM50 (4): H4I82_05305 (NlpD) [QSS25653.1]; H4I82_12780 (LysM) [QSS26997.1]; H4I82_04125 [QSS25436.1]; H4I82_09370 (MepM) [QSS26388.1]